One subsystem of AGORA2 Lachnospira pectinoschiza ERR1022352, a genome-scale metabolic model of Lachnospira pectinoschiza ERR1022352, version 2.01: 11 reactions and 9 genes.
Reactions are grouped by the subsystem they have in other AGORA2 strains.

1. adenylsuccinate lyase, EC 4.3.2.2
   N6-(1,2-Dicarboxyethyl)-AMP ⇌ AMP + Fumarate  (cytoplasm)
   Genes: ERR1022352.contigs.RAST.CDS.2054
   Rhea 16856; KEGG R01083; MetaNetX MNXR95493

2. adenylosuccinate lyase, EC 4.3.2.2
   (S)-2-[5-Amino-1-(5-phospho-D-ribosyl)imidazole-4-carboxamido]succinate ⇌ 5-Amino-1-(5-Phospho-D-ribosyl)imidazole-4-carboxamide + Fumarate  (cytoplasm)
   Genes: ERR1022352.contigs.RAST.CDS.2054
   MetaNetX MNXR95494

3. Phosphoribosylaminoimidazolecarboxamide Formyltransferase, EC 2.1.2.3
   10-Formyltetrahydrofolate + 5-Amino-1-(5-Phospho-D-ribosyl)imidazole-4-carboxamide ⇌ 5-Formamido-1-(5-phospho-D-ribosyl)imidazole-4-carboxamide + 5,6,7,8-Tetrahydrofolate  (cytoplasm)
   Genes: ERR1022352.contigs.RAST.CDS.1445 and ERR1022352.contigs.RAST.CDS.1445
   Rhea 22195; KEGG R04560; MetaNetX MNXR95639

4. IMP Cyclohydrolase, EC 2.1.2.3, 3.5.4.10
   H2O + IMP ⇌ 5-Formamido-1-(5-phospho-D-ribosyl)imidazole-4-carboxamide  (cytoplasm)
   Genes: ERR1022352.contigs.RAST.CDS.1445 and ERR1022352.contigs.RAST.CDS.1445
   Rhea 18448; KEGG R01127; MetaNetX MNXR100783

5. Glutamine Phosphoribosyldiphosphate Amidotransferase, EC 2.4.2.14
   L-glutamine + H2O + 5-Phospho-alpha-D-ribose 1-diphosphate → L-glutamate + Diphosphate + 5-Phospho-beta-D-ribosylamine  (cytoplasm)
   Genes: ERR1022352.contigs.RAST.CDS.2052
   Rhea 14908; KEGG R01072; MetaNetX MNXR100287

6. phosphoribosylglycinamide synthetase, EC 6.3.4.13
   ATP + Glycine + 5-Phospho-beta-D-ribosylamine → ADP + N1-(5-Phospho-D-ribosyl)glycinamide + H+ + phosphate  (cytoplasm)
   Genes: ERR1022352.contigs.RAST.CDS.2150
   MetaNetX MNXR69784

7. phosphoribosylglycinamide formyltransferase, irreversible, EC 2.1.2.2
   10-Formyltetrahydrofolate + N1-(5-Phospho-D-ribosyl)glycinamide → N2-Formyl-N1-(5-phospho-D-ribosyl)glycinamide + H+ + 5,6,7,8-Tetrahydrofolate  (cytoplasm)
   Genes: ERR1022352.contigs.RAST.CDS.2149
   MetaNetX MNXR2551

8. Phosphoribosylformylglycinamidine Synthase, EC 6.3.5.3
   ATP + N2-Formyl-N1-(5-phospho-D-ribosyl)glycinamide + L-glutamine + H2O → ADP + 2-(Formamido)-N1-(5-phospho-D-ribosyl)acetamidine + L-glutamate + H+ + phosphate  (cytoplasm)
   Genes: ERR1022352.contigs.RAST.CDS.2165 and unknown gene and ERR1022352.contigs.RAST.CDS.2165
   MetaNetX MNXR103165

9. phosphoribosylaminoimidazole synthase, EC 6.3.3.1
   ATP + 2-(Formamido)-N1-(5-phospho-D-ribosyl)acetamidine → ADP + 5-amino-1-(5-phospho-D-ribosyl)imidazole + 2 H+ + phosphate  (cytoplasm)
   Genes: ERR1022352.contigs.RAST.CDS.2148
   MetaNetX MNXR103157

10. Phosphoribosylaminoimidazole carboxylase, EC 4.1.1.21
   5-amino-1-(5-phospho-D-ribosyl)imidazole + ATP + Bicarbonate → 5-amino-1-(5-phospho-D-ribosyl)imidazole-4-carboxylate + ADP + H+ + phosphate  (cytoplasm)
   Genes: ERR1022352.contigs.RAST.CDS.2147 and unknown gene
   MetaNetX MNXR79878

11. phosphoribosylaminoimidazolesuccinocarboxamide synthase, EC 6.3.2.6
   5-amino-1-(5-phospho-D-ribosyl)imidazole-4-carboxylate + L-aspartate + ATP → (S)-2-[5-Amino-1-(5-phospho-D-ribosyl)imidazole-4-carboxamido]succinate + ADP + H+ + phosphate  (cytoplasm)
   Genes: ERR1022352.contigs.RAST.CDS.2051
   MetaNetX MNXR103158

Genes: ERR1022352.contigs.RAST.CDS.2054, ERR1022352.contigs.RAST.CDS.1445, ERR1022352.contigs.RAST.CDS.2147, ERR1022352.contigs.RAST.CDS.2149, ERR1022352.contigs.RAST.CDS.2052, ERR1022352.contigs.RAST.CDS.2150, ERR1022352.contigs.RAST.CDS.2148, ERR1022352.contigs.RAST.CDS.2051, ERR1022352.contigs.RAST.CDS.2165

Subsystem: Purine synthesis